Organism: Bacteroides stercorirosoris. Proteins placed by automatic annotation (unreviewed entries).

Sub-pathway: thiamine phosphate from 4-amino-2-methyl-5-diphosphomethylpyrimidine and 4-methyl-5-(2-phosphoethyl)-thiazole
Step 1 of 1: thiamine phosphate synthase (EC 2.5.1.3). Genes: thiE (SAMN05444350_11160, A0A1M6F6W4)
  2-(2-carboxy-4-methylthiazol-5-yl)ethyl phosphate + 4-amino-2-methyl-5-(diphosphooxymethyl)pyrimidine + 2 H(+) = thiamine phosphate + CO2 + diphosphate [RHEA:47848]
  4-methyl-5-(2-phosphooxyethyl)-thiazole + 4-amino-2-methyl-5-(diphosphooxymethyl)pyrimidine + H(+) = thiamine phosphate + diphosphate [RHEA:22328]
  2-[(2R,5Z)-2-carboxy-4-methylthiazol-5(2H)-ylidene]ethyl phosphate + 4-amino-2-methyl-5-(diphosphooxymethyl)pyrimidine + 2 H(+) = thiamine phosphate + CO2 + diphosphate [RHEA:47844]

Sub-pathway: thiamine diphosphate from thiamine phosphate
Step 1 of 1: thiamine-phosphate kinase (EC 2.7.4.16). Genes: thiL (SAMN05444350_12198, A0A1M6I6Q8)
  thiamine phosphate + ATP = thiamine diphosphate + ADP [RHEA:15913]

Not placed at a step:
Member: phosphomethylpyrimidine synthase (EC 4.1.99.17). Genes: thiC (SAMN05444350_11161, A0A1M6F7B9)
  5-amino-1-(5-phospho-beta-D-ribosyl)imidazole + S-adenosyl-L-methionine = 4-amino-2-methyl-5-(phosphooxymethyl)pyrimidine + CO + 5'-deoxyadenosine + formate + L-methionine + 3 H(+) [RHEA:24840]
Member: sulfide-dependent adenosine diphosphate thiazole synthase (EC 2.4.2.59). Genes: thi4 (SAMN05444350_11162, A0A1M6F737)
  hydrogen sulfide + glycine + NAD(+) = ADP-5-ethyl-4-methylthiazole-2-carboxylate + nicotinamide + 3 H2O + H(+) [RHEA:55704]

Pathway: thiamine diphosphate biosynthesis (cofactor biosynthesis) in Bacteroides stercorirosoris.
